Organism: Schrenkiella parvula
Source: MapMan bin assignment (PLAZA 5.0)

Genes assigned to this bin (2):
- Sp2g11920
- Sp7g16560

MapMan bin: Photosynthesis > photophosphorylation > photosystem II > assembly > LHCII-stabilizing factor  (SEP3)
Identifier: 1.1.1.3.23
Parent bin: Photosynthesis > photophosphorylation > photosystem II > assembly
